Chromatin organisation > nucleosome remodeling > other chromatin remodeling activities > Rad54-like group > chromatin remodeling factor (ATRX)
Cenchrus purpureus, MapMan bin assignment (PLAZA 5.0)

Identifier: 12.4.8.1.2
Parent bin: Chromatin organisation > nucleosome remodeling > other chromatin remodeling activities > Rad54-like group

Genes assigned to this bin (3):
- GWHGAORA018184
- GWHGAORA018176
- GWHGAORA052372
